Organism: Taylorella asinigenitalis MCE3, genome GCF_000226625.1 (Betaproteobacteria); 10 of 10 orthologous groups of one pathway present.

- PyrB, Asparta (COG0540; Hte carbamoyltransferase, catalytic subunit): TASI_RS06790 (WP_014112026.1, 316 aa)
- PyrC, Dihydroorotase (COG0418; EC 3.5.2.3): TASI_RS01940 (WP_014111072.1, 358 aa)
  (S)-dihydroorotate + H2O = N-carbamoyl-L-aspartate + H(+)
- AllB, Dihydroorotase (COG0044; EC 3.5.2.3): TASI_RS06785 (WP_014112025.1, 428 aa)
  (S)-dihydroorotate + H2O = N-carbamoyl-L-aspartate + H(+)
- PyrD, Dihydroorotate dehydrogenase (COG0167; EC 1.3.5.2): TASI_RS06105 (WP_014111889.1, 330 aa)
  (S)-dihydroorotate + a quinone = orotate + a quinol
- PyrE, Orotate phosphoribosyltransferase (COG0461; EC 2.4.2.10): TASI_RS06895 (WP_014112047.1, 219 aa)
  orotidine 5'-phosphate + diphosphate = orotate + 5-phospho-alpha-D-ribose 1-diphosphate
- PyrF, Orotidine-5'-phosphate decarboxylase (COG0284; EC 4.1.1.23): TASI_RS01725 (WP_014111033.1, 283 aa)
  orotidine 5'-phosphate + H(+) = UMP + CO2
- Adk, Adenylate kinase (COG0563; EC 2.7.4.3): TASI_RS04505 (WP_014111585.1, 216 aa)
  AMP + ATP = 2 ADP
- PyrH, Uridylate kinase (COG0528; EC 2.7.4.22): TASI_RS04350 (WP_014111552.1, 237 aa)
  UMP + ATP = UDP + ADP
- Ndk, Nucleoside diphosphate kinase (COG0105; EC 2.7.4.6): TASI_RS03705 (WP_014111424.1, 135 aa)
  (1) a ribonucleoside 5'-diphosphate + ATP = a ribonucleoside 5'-triphosphate + ADP. (2) a 2'-deoxyribonucleoside 5'-diphosphate + ATP = a 2'-deoxyribonucleoside 5'-triphosphate + ADP
- PyrG, CTP synthase (UTP-ammonia lyase) (COG0504; EC 6.3.4.2): TASI_RS05130 (WP_014111704.1, 548 aa)
  UTP + L-glutamine + ATP + H2O = CTP + L-glutamate + ADP + phosphate + 2 H(+)

Pathway or system: Pyrimidine biosynthesis.
